EMBL GEMs Desulfonatronum lacustre DSM 10312: Nitrogen metabolism
Organism: Desulfonatronum lacustre DSM 10312
7 reactions and 6 genes.
The model file names no subsystems; reactions are grouped by the subsystem or pathway that their identifiers have in BiGG, VMH, KEGG or MetaCyc, so a group may be only a fragment of its pathway.

1. Agmatine deaminase, EC 3.5.3.12
   Agmatine + H2O => H+ + Ammonium + N-Carbamoylputrescine  (cytosol)
   Genes: WP_028573204.1

2. N-carbamoylputrescine amidohydrolase
   2 H+ + 2 H2O + N-Carbamoylputrescine => Bicarbonate + Ammonium + Putrescine  (cytosol)
   Genes: WP_028573203.1

3. Carbamate kinase, EC 2.7.2.2
   ATP + CO2 + Ammonium <=> ADP + Carbamoyl phosphate + 2 H+  (cytosol)
   Genes: WP_028571319.1

4. Nitrous oxide reductase (nadh), EC 1.7.99.6
   H+ + Nitrous oxide + NADH => H2O + NAD+ + Nitrogen  (cytosol)
   Genes: WP_028572978.1

5. Nitrite Reductase (Ubiquinole-8, periplasm)
   3 Ubiquinol-8 [cytosol] + 2 H+ [periplasm] + Nitrite [periplasm] => 3 Ubiquinone-8 [cytosol] + 2 H2O [periplasm] + Ammonium [periplasm]

6. Nitrite Reductase (Menaquinole-8, periplasm)
   3 Menaquinol 8 [cytosol] + 2 H+ [periplasm] + Nitrite [periplasm] => 3 Menaquinone 8 [cytosol] + 2 H2O [periplasm] + Ammonium [periplasm]
   Genes: WP_051434420.1 and WP_051434421.1

7. Nitrite reductase (cytochrome) periplasmic
   8 H+ + Nitrite + 6 Periplasmic cytochromes c type - reduced => 2 H2O + Ammonium + 6 Periplasmic cytochromes c type oxidized  (periplasm)
   Genes: WP_051434420.1